IMP biosynthesis via de novo pathway in Kribbella capetownensis

Class: Purine metabolism. Proteins placed by automatic annotation (unreviewed entries).

Sub-pathway: IMP from 5-formamido-1-(5-phospho-D-ribosyl)imidazole-4-carboxamide
Step 1 of 1: IMP cyclohydrolase (EC 3.5.4.10); phosphoribosylaminoimidazolecarboxamide formyltransferase (EC 2.1.2.3). Genes: purH (E0H75_30030, A0A4R0JM74)
  IMP + H2O = 5-formamido-1-(5-phospho-D-ribosyl)imidazole-4-carboxamide [RHEA:18445]
  (6R)-10-formyltetrahydrofolate + 5-amino-1-(5-phospho-beta-D-ribosyl)imidazole-4-carboxamide = 5-formamido-1-(5-phospho-D-ribosyl)imidazole-4-carboxamide + (6S)-5,6,7,8-tetrahydrofolate [RHEA:22192]

Sub-pathway: N(1)-(5-phospho-D-ribosyl)glycinamide from 5-phospho-alpha-D-ribose 1-diphosphate
Step 1 of 2: amidophosphoribosyltransferase (EC 2.4.2.14). Genes: purF (E0H75_00985, A0A4R0JZQ8)
  5-phospho-beta-D-ribosylamine + L-glutamate + diphosphate = 5-phospho-alpha-D-ribose 1-diphosphate + L-glutamine + H2O [RHEA:14905]
Step 2 of 2: phosphoribosylamine--glycine ligase (EC 6.3.4.13). Genes: purD (E0H75_06590, A0A4R0K1L0)
  5-phospho-beta-D-ribosylamine + glycine + ATP = N(1)-(5-phospho-beta-D-ribosyl)glycinamide + ADP + phosphate + H(+) [RHEA:17453]

Sub-pathway: N(2)-formyl-N(1)-(5-phospho-D-ribosyl)glycinamide from N(1)-(5-phospho-D-ribosyl)glycinamide (10-formyl THF route)
Step 1 of 1: phosphoribosylglycinamide formyltransferase 1 (EC 2.1.2.2). Genes: purN (E0H75_30035, A0A4R0JHH1)
  N(1)-(5-phospho-beta-D-ribosyl)glycinamide + (6R)-10-formyltetrahydrofolate = N(2)-formyl-N(1)-(5-phospho-beta-D-ribosyl)glycinamide + (6S)-5,6,7,8-tetrahydrofolate + H(+) [RHEA:15053]

Sub-pathway: 5-amino-1-(5-phospho-D-ribosyl)imidazole from N(2)-formyl-N(1)-(5-phospho-D-ribosyl)glycinamide
Step 1 of 2: phosphoribosylformylglycinamidine synthase (EC 6.3.5.3). Genes: purL (E0H75_06700, A0A4R0K2A5), purS (E0H75_06685, A0A4R0K2S8)
  N(2)-formyl-N(1)-(5-phospho-beta-D-ribosyl)glycinamide + L-glutamine + ATP + H2O = 2-formamido-N(1)-(5-O-phospho-beta-D-ribosyl)acetamidine + L-glutamate + ADP + phosphate + H(+) [RHEA:17129]
Step 1 of 2: phosphoribosylformylglycinamidine synthase (EC 6.3.5.3); glutaminase (EC 3.5.1.2). Genes: purQ (E0H75_06690, A0A4R0K697)
  N(2)-formyl-N(1)-(5-phospho-beta-D-ribosyl)glycinamide + L-glutamine + ATP + H2O = 2-formamido-N(1)-(5-O-phospho-beta-D-ribosyl)acetamidine + L-glutamate + ADP + phosphate + H(+) [RHEA:17129]
  L-glutamine + H2O = L-glutamate + NH4(+) [RHEA:15889]
Step 2 of 2: phosphoribosylformylglycinamidine cyclo-ligase (EC 6.3.3.1). Genes: purM (E0H75_00980, A0A4R0JZ19)
  2-formamido-N(1)-(5-O-phospho-beta-D-ribosyl)acetamidine + ATP = 5-amino-1-(5-phospho-beta-D-ribosyl)imidazole + ADP + phosphate + H(+) [RHEA:23032]

Sub-pathway: 5-amino-1-(5-phospho-D-ribosyl)imidazole-4-carboxylate from 5-amino-1-(5-phospho-D-ribosyl)imidazole (N5-CAIR route)
Step 1 of 2: 5-(carboxyamino)imidazole ribonucleotide synthase (EC 6.3.4.18). Genes: purK (E0H75_29075, A0A4R0JFM9)
  5-amino-1-(5-phospho-beta-D-ribosyl)imidazole + hydrogencarbonate + ATP = 5-carboxyamino-1-(5-phospho-D-ribosyl)imidazole + ADP + phosphate + 2 H(+) [RHEA:19317]
Step 2 of 2: 5-(carboxyamino)imidazole ribonucleotide mutase (EC 5.4.99.18). Genes: purE (E0H75_29070, A0A4V6N4G0)
  5-carboxyamino-1-(5-phospho-D-ribosyl)imidazole + H(+) = 5-amino-1-(5-phospho-D-ribosyl)imidazole-4-carboxylate [RHEA:13193]

Sub-pathway: 5-amino-1-(5-phospho-D-ribosyl)imidazole-4-carboxamide from 5-amino-1-(5-phospho-D-ribosyl)imidazole-4-carboxylate
Step 1 of 2: phosphoribosylaminoimidazolesuccinocarboxamide synthase (EC 6.3.2.6). Genes: purC (E0H75_06660, A0A4V2M8Z5)
  5-amino-1-(5-phospho-D-ribosyl)imidazole-4-carboxylate + L-aspartate + ATP = (2S)-2-[5-amino-1-(5-phospho-beta-D-ribosyl)imidazole-4-carboxamido]succinate + ADP + phosphate + 2 H(+) [RHEA:22628]
Step 2 of 2: adenylosuccinate lyase (EC 4.3.2.2). Genes: E0H75_06610 (A0A4R0K0E5)
  N(6)-(1,2-dicarboxyethyl)-AMP = fumarate + AMP [RHEA:16853]
  (2S)-2-[5-amino-1-(5-phospho-beta-D-ribosyl)imidazole-4-carboxamido]succinate = 5-amino-1-(5-phospho-beta-D-ribosyl)imidazole-4-carboxamide + fumarate [RHEA:23920]
